A KEGG organism pathway
Organism: Hymenobacter qilianensis (Prokaryotes > Bacteria > Bacteroidota > Hymenobacter)
Genes are placed on KEGG's reference pathway by orthology. The organism may not use every step.

Reactions
  Pyruvate + Thiamin diphosphate => 2-(alpha-Hydroxyethyl)thiamine diphosphate. Pyruvate + Thiamin diphosphate <=> 2-(alpha-Hydroxyethyl)thiamine diphosphate + CO2 (R00014, EC 1.2.4.1). Catalysed by pyruvate dehydrogenase E1 component subunit alpha: pdhA (H9L05_07150); pyruvate dehydrogenase E1 component subunit beta: H9L05_19735.
  2-(alpha-Hydroxyethyl)thiamine diphosphate + Enzyme N6-(lipoyl)lysine <=> [Dihydrolipoyllysine-residue acetyltransferase] S-acetyldihydrolipoyllysine + Thiamin diphosphate (R03270, EC 1.2.4.1). Catalysed by pyruvate dehydrogenase E1 component subunit alpha: pdhA; pyruvate dehydrogenase E1 component subunit beta: H9L05_19735.
  Enzyme N6-(dihydrolipoyl)lysine <=> Enzyme N6-(lipoyl)lysine. Enzyme N6-(dihydrolipoyl)lysine + NAD+ <=> Enzyme N6-(lipoyl)lysine + NADH + H+ (R07618, EC 1.8.1.4). Catalysed by dihydrolipoyl dehydrogenase: lpdA (H9L05_08790), lpdA (H9L05_22495).
  (S)-Malate <=> Pyruvate + CO2. (S)-Malate + NADP+ <=> Pyruvate + CO2 + NADPH + H+ (R00216, EC 1.1.1.40). Catalysed by malate dehydrogenase (oxaloacetate-decarboxylating)(NADP+): H9L05_09615.
  Oxaloacetate <=> (S)-Malate. (S)-Malate + NAD+ <=> Oxaloacetate + NADH + H+ (R00342, EC 1.1.1.37). Catalysed by malate dehydrogenase: mdh (H9L05_02200).
  Pyruvate <=> Phosphoenolpyruvate. ATP + Pyruvate + H2O <=> AMP + Phosphoenolpyruvate + Orthophosphate (R00199, EC 2.7.9.2). Catalysed by pyruvate, water dikinase: ppsA (H9L05_16765).
  Phosphoenolpyruvate => Pyruvate. ATP + Pyruvate <=> ADP + Phosphoenolpyruvate (R00200, EC 2.7.1.40). Catalysed by pyruvate kinase: pyk (H9L05_02700), H9L05_16295.
  Acetate <=> Acetyl adenylate. ATP + Acetate <=> Diphosphate + Acetyl adenylate (R00316, EC 6.2.1.1). Catalysed by acetyl-CoA synthetase: acs (H9L05_18580).
  Acetyl adenylate <=> Acetyl-CoA. Acetyl adenylate + CoA <=> AMP + Acetyl-CoA (R00236, EC 6.2.1.1). Catalysed by acetyl-CoA synthetase: acs.
  Acetyl-CoA => Acetoacetyl-CoA. 2 Acetyl-CoA <=> CoA + Acetoacetyl-CoA (R00238, EC 2.3.1.9). Catalysed by acetyl-CoA C-acetyltransferase: H9L05_19655.
  Acetyl-CoA => Malonyl-CoA. ATP + Acetyl-CoA + HCO3- <=> ADP + Orthophosphate + Malonyl-CoA (R00742, EC 6.4.1.2). Catalysed by acetyl-CoA carboxylase, biotin carboxylase subunit: accC (H9L05_17680), accC (H9L05_19390); acetyl-CoA carboxylase carboxyl transferase subunit alpha: H9L05_15800; acetyl-CoA carboxylase carboxyl transferase subunit beta: H9L05_11285; acetyl-CoA carboxylase biotin carboxyl carrier protein: accB (H9L05_19385).
  Acetyl-CoA => alpha-Isopropylmalate. alpha-Isopropylmalate + CoA <=> Acetyl-CoA + 3-Methyl-2-oxobutanoic acid + H2O (R01213, EC 2.3.3.13). Catalysed by 2-isopropylmalate synthase: H9L05_15185.
  Phosphoenolpyruvate => Pyruvate. Nucleoside triphosphate + Pyruvate <=> NDP + Phosphoenolpyruvate (R02320, EC 2.7.1.40). Catalysed by pyruvate kinase: pyk, H9L05_16295.
  (S)-Malate <=> Fumarate. (S)-Malate <=> Fumarate + H2O (R01082, EC 4.2.1.2). Catalysed by fumarate hydratase, class II: fumC (H9L05_06935).
  (S)-Malate <=> Oxaloacetate. (S)-Malate + FAD <=> Oxaloacetate + FADH2 (R01257, EC 1.1.5.4). Catalysed by malate dehydrogenase (quinone): H9L05_00325.
  Ethanol <=> Acetaldehyde. Ethanol + NADP+ <=> Acetaldehyde + NADPH + H+ (R00746, EC 1.1.1.2). Catalysed by alcohol dehydrogenase (NADP+): H9L05_00510, H9L05_03520.
  Acetaldehyde <=> Acetate. Acetaldehyde + NAD+ + H2O <=> Acetate + NADH + H+ (R00710, EC 1.2.1.3). Catalysed by aldehyde dehydrogenase (NAD+): H9L05_08935.
  Acetaldehyde <=> Acetate. Acetaldehyde + NADP+ + H2O <=> Acetate + NADPH + H+ (R00711, EC 1.2.1.-). Catalysed by aldehyde dehydrogenase: H9L05_03045.
  (R)-S-Lactoylglutathione => (R)-Lactate. (R)-S-Lactoylglutathione + H2O <=> Glutathione + (R)-Lactate (R01736, EC 3.1.2.6). Catalysed by hydroxyacylglutathione hydrolase: H9L05_04290.

The pathway described above: Pyruvate metabolism - Hymenobacter qilianensis
KEGG pathway hqi00620
Class: Metabolism > Carbohydrate metabolism
